Organism: Thalassococcus profundi. Proteins placed by automatic annotation (unreviewed entries).

Member: ribonucleoside-diphosphate reductase (EC 1.17.4.1). Genes: DU478_15410 (A0A369TJ09)
  a 2'-deoxyribonucleoside 5'-diphosphate + [thioredoxin]-disulfide + H2O = a ribonucleoside 5'-diphosphate + [thioredoxin]-dithiol [RHEA:23252]

Pathway: DNA replication (genetic information processing) in Thalassococcus profundi.
